UMP biosynthesis via salvage pathway in Thalassococcus profundi

Class: Pyrimidine metabolism. Proteins placed by automatic annotation (unreviewed entries).

Sub-pathway: UMP from uracil
Step 1 of 1: uracil phosphoribosyltransferase (EC 2.4.2.9). Genes: upp (DU478_17165, A0A369THZ7)
  UMP + diphosphate = 5-phospho-alpha-D-ribose 1-diphosphate + uracil [RHEA:13017]
